One subsystem of EMBL GEMs Thermanaerothrix daxensis GNS 1, a genome-scale metabolic model of Thermanaerothrix daxensis GNS 1: 15 reactions and 13 genes.
The model file names no subsystems; reactions are grouped by the subsystem or pathway that their identifiers have in BiGG, VMH, KEGG or MetaCyc, so a group may be only a fragment of its pathway.

reaction | equation | compartment | EC | gene rule | PMID
2-aceto-2-hydroxybutanoate synthase | 2-Oxobutanoate + H+ + Pyruvate -> (S)-2-Aceto-2-hydroxybutanoate + CO2 | cytosol | 2.2.1.6 | WP_054521565.1 and WP_054521566.1 | -
Ketol-acid reductoisomerase (2-Acetolactate) | (S)-2-Aceto-2-hydroxybutanoate + H+ + NADPH <-> (R)-2,3-Dihydroxy-3-methylpentanoate + NADP+ | cytosol | 1.1.1.86 | - | -
Dihydroxy-acid dehydratase (2,3-dihydroxy-3-methylpentanoate) | (R)-2,3-Dihydroxy-3-methylpentanoate -> (S)-3-Methyl-2-oxopentanoate + H2O | cytosol | 4.2.1.9 | WP_054521567.1 or WP_054522208.1 | -
Isoleucine transaminase | 2-Oxoglutarate + L-Isoleucine <-> (S)-3-Methyl-2-oxopentanoate + L-Glutamate | cytosol | 2.6.1.42 | WP_054521493.1 or WP_083461803.1 | -
Leucine transaminase | 2-Oxoglutarate + L-Leucine <-> 4-Methyl-2-oxopentanoate + L-Glutamate | cytosol | 2.6.1.67 | WP_054521493.1 | -
Leucine transaminase (irreversible) | 4-Methyl-2-oxopentanoate + L-Glutamate -> 2-Oxoglutarate + L-Leucine | cytosol | 2.6.1.67 | WP_083461803.1 | -
Valine transaminase | 2-Oxoglutarate + L-Valine <-> 3-Methyl-2-oxobutanoate + L-Glutamate | cytosol | 2.6.1.6 | WP_054521493.1 or WP_083461803.1 | -
2-isopropylmalate synthase | 3-Methyl-2-oxobutanoate + Acetyl-CoA + H2O -> 3-Carboxy-3-hydroxy-4-methylpentanoate + CoA + H+ | cytosol | 2.3.3.13 | WP_054521559.1 or WP_054521563.1 | -
2-isopropylmalate hydratase | 2-Isopropylmaleate + H2O <-> 3-Carboxy-3-hydroxy-4-methylpentanoate | cytosol | 4.2.1.33 | WP_054521561.1 or (WP_054521560.1 and WP_054521561.1) or (WP_054522059.1 and WP_054522060.1) | -
Acetolactate synthase | H+ + 2 Pyruvate -> (S)-2-Acetolactate + CO2 | cytosol | 2.2.1.6 | WP_054521565.1 and WP_054521566.1 | -
Ketol-acid reductoisomerase (2,3-dihydroxy-3-methylbutanoate) | (R)-2,3-Dihydroxy-3-methylbutanoate + NADP+ <-> (S)-2-Acetolactate + H+ + NADPH | cytosol | 1.1.1.86 | - | -
Dihydroxy-acid dehydratase (2,3-dihydroxy-3-methylbutanoate) | (R)-2,3-Dihydroxy-3-methylbutanoate -> 3-Methyl-2-oxobutanoate + H2O | cytosol | 4.2.1.9 | WP_054521567.1 or WP_054522208.1 | -
3-isopropylmalate dehydrogenase | 3-Carboxy-2-hydroxy-4-methylpentanoate + NAD+ -> 3-Carboxy-4-methyl-2-oxopentanoate + H+ + NADH | cytosol | 1.1.1.85 | WP_054521558.1 | -
2-Oxo-4-methyl-3-carboxypentanoate decarboxylation | 3-Carboxy-4-methyl-2-oxopentanoate + H+ -> 4-Methyl-2-oxopentanoate + CO2 | cytosol | 1.1.1.85 | none (spontaneous) | -
3-isopropylmalate dehydratase | 3-Carboxy-2-hydroxy-4-methylpentanoate <-> 2-Isopropylmaleate + H2O | cytosol | 4.2.1.33 | WP_054521561.1 or (WP_054521560.1 and WP_054521561.1) or (WP_054522059.1 and WP_054522060.1) | -

Genes: WP_054521565.1, WP_054521566.1, WP_054521567.1, WP_054522208.1, WP_054521493.1, WP_083461803.1, WP_054521558.1, WP_054521561.1, WP_054521560.1, WP_054522059.1, WP_054522060.1, WP_054521559.1, WP_054521563.1

Subsystem: Valine, leucine, and isoleucine metabolism